EMBL GEMs Streptomyces atroolivaceus NRRL ISP 5137: Methylglyoxal Metabolism
Organism: Streptomyces atroolivaceus NRRL ISP 5137
4 reactions and 8 genes.
The model file names no subsystems; reactions are grouped by the subsystem or pathway that their identifiers have in BiGG, VMH, KEGG or MetaCyc, so a group may be only a fragment of its pathway.

- H2O + (R)-S-Lactoylglutathione -> Reduced glutathione + H+ + D-Lactate in the cytosol. Hydroxyacylglutathione hydrolase (EC 3.1.2.6), encoded by ACWM3M_RS18590 or ACWM3M_RS29115.
- H+ + D-Lactaldehyde + NADH <-> (R)-Propane-1,2-diol + NAD+ in the cytosol. Lacaldehyde reductase (R-propane-1,2-diol forming) (EC 1.1.1.77), no gene assigned.
- Dihydroxyacetone phosphate -> Methylglyoxal + Phosphate in the cytosol. Methylglyoxal synthase (EC 4.2.3.3), encoded by ACWM3M_RS03430 (can also be spontaneous).
- H+ + Methylglyoxal + NADPH -> Acetol + NADP+ in the cytosol. Aldose reductase (methylglyoxal) (EC 1.1.1.-), encoded by mgrA or WP_033298624.1 or ACWM3M_RS01780 or ACWM3M_RS05110 or ACWM3M_RS05270.